A KEGG organism pathway
Organism: Rathayibacter rathayi (Prokaryotes > Bacteria > Actinomycetota > Rathayibacter)
The steps and any description are KEGG's general ones. This genome's genes are matched to them by orthology.

[Reaction sequence 1]
Step 1: L-Aspartate => Iminoaspartate. L-Aspartate + Oxygen <=> Iminoaspartate + Hydrogen peroxide (R00481, EC 1.4.3.16). Catalysed by L-aspartate oxidase: nadB (C1O28_08525).
Step 2: Iminoaspartate => Quinolinate. Quinolinate + 2 H2O + Orthophosphate <=> Iminoaspartate + Glycerone phosphate (R04292, EC 2.5.1.72). Catalysed by quinolinate synthase: C1O28_08520.
Step 3: Quinolinate => Nicotinate D-ribonucleotide. Nicotinate D-ribonucleotide + Diphosphate + CO2 <=> Quinolinate + 5-Phospho-alpha-D-ribose 1-diphosphate (R03348, EC 2.4.2.19). Catalysed by nicotinate-nucleotide pyrophosphorylase (carboxylating): C1O28_08530.
Step 4: Nicotinate D-ribonucleotide <=> Deamino-NAD+. ATP + Nicotinate D-ribonucleotide <=> Diphosphate + Deamino-NAD+ (R03005, EC 2.7.7.18). Catalysed by nicotinate-nucleotide adenylyltransferase: C1O28_06245.
Step 5: Deamino-NAD+ => NAD+. ATP + Deamino-NAD+ + Ammonia <=> AMP + Diphosphate + NAD+ (R00189, EC 6.3.1.5). Catalysed by NAD+ synthase: C1O28_12935.

[Further reactions]
* Succinate semialdehyde => Succinate. Succinate semialdehyde + NAD+ + H2O <=> Succinate + NADH + H+ (R00713, EC 1.2.1.16). Catalysed by succinate-semialdehyde dehydrogenase / glutarate-semialdehyde dehydrogenase: C1O28_09695, C1O28_00205.
* Succinate semialdehyde => Succinate. Succinate semialdehyde + NADP+ + H2O <=> Succinate + NADPH + H+ (R00714, EC 1.2.1.16, 1.2.1.79). Catalysed by succinate-semialdehyde dehydrogenase / glutarate-semialdehyde dehydrogenase: C1O28_09695, C1O28_00205.
* Nicotinate D-ribonucleotide <=> Nicotinate. Nicotinate D-ribonucleotide + Diphosphate + ADP + Orthophosphate <=> Nicotinate + 5-Phospho-alpha-D-ribose 1-diphosphate + ATP + H2O + H+ (R01724, EC 6.3.4.21). Catalysed by nicotinate phosphoribosyltransferase: C1O28_03600.
* Nicotinate D-ribonucleotide => Nicotinate D-ribonucleoside. Nicotinate D-ribonucleotide + H2O <=> Nicotinate D-ribonucleoside + Orthophosphate (R03346, EC 3.1.3.5). Catalysed by 5'-nucleotidase: C1O28_12280, C1O28_09600; 5'-nucleotidase: C1O28_12810.
* Nicotinate D-ribonucleoside <=> Nicotinate. Nicotinate D-ribonucleoside + Orthophosphate <=> Nicotinate + alpha-D-Ribose 1-phosphate + H+ (R02295, EC 2.4.2.1). Catalysed by purine-nucleoside phosphorylase: C1O28_09295.
* Deamino-NAD+ => Nicotinate D-ribonucleotide. Deamino-NAD+ + H2O <=> AMP + Nicotinate D-ribonucleotide (R03004, EC 3.6.1.22). Catalysed by NAD+ diphosphatase: C1O28_03445.
* Nicotinamide => Nicotinate. Nicotinamide + H2O <=> Nicotinate + Ammonia (R01268, EC 3.5.1.19). Catalysed by nicotinamidase/pyrazinamidase: C1O28_09700.
* NAD+ => Nicotinamide D-ribonucleotide. NAD+ + H2O <=> AMP + Nicotinamide D-ribonucleotide (R00103, EC 3.6.1.22). Catalysed by NAD+ diphosphatase: C1O28_03445.
* Nicotinamide D-ribonucleotide <=> NAD+. ATP + Nicotinamide D-ribonucleotide <=> Diphosphate + NAD+ (R00137, EC 2.7.7.18). Catalysed by nicotinate-nucleotide adenylyltransferase: C1O28_06245.
* NAD+ => NADP+. ATP + NAD+ <=> ADP + NADP+ (R00104, EC 2.7.1.23). Catalysed by NAD+ kinase: C1O28_04405.
* Nicotinamide D-ribonucleotide => Nicotinate D-ribonucleotide. Nicotinamide D-ribonucleotide + H2O <=> Nicotinate D-ribonucleotide + Ammonia (R02322, EC 3.5.1.42). Catalysed by nicotinamide-nucleotide amidase: C1O28_04180.
* Nicotinamide D-ribonucleotide => Nicotinamide-beta-riboside. Nicotinamide D-ribonucleotide + H2O <=> Nicotinamide-beta-riboside + Orthophosphate (R02323, EC 3.1.3.5). Catalysed by 5'-nucleotidase: C1O28_12280, C1O28_09600; 5'-nucleotidase: C1O28_12810.
* Nicotinamide-beta-riboside <=> Nicotinamide. Nicotinamide-beta-riboside + Orthophosphate <=> Nicotinamide + alpha-D-Ribose 1-phosphate (R02294, EC 2.4.2.1). Catalysed by purine-nucleoside phosphorylase: C1O28_09295.

This pathway is Nicotinate and nicotinamide metabolism - Rathayibacter rathayi.
KEGG pathway rry00760
Class: Metabolism > Metabolism of cofactors and vitamins

[Modules complete in this genome]
* NAD biosynthesis, aspartate => quinolinate => NAD (M00115)
